AMP biosynthesis via de novo pathway in Parafrankia colletiae

Class: Purine metabolism. Proteins placed by automatic annotation (unreviewed entries).

Sub-pathway: AMP from IMP
Step 1 of 2: adenylosuccinate synthase (EC 6.3.4.4). Genes: purA (CC117_07955, A0A1S1Q741), purA (CC117_18940, A0A1S1QTK2)
  IMP + L-aspartate + GTP = N(6)-(1,2-dicarboxyethyl)-AMP + GDP + phosphate + 2 H(+) [RHEA:15753]
Step 2 of 2: adenylosuccinate lyase (EC 4.3.2.2). Genes: CC117_07975 (A0A1S1Q7X1)
  N(6)-(1,2-dicarboxyethyl)-AMP = fumarate + AMP [RHEA:16853]
  (2S)-2-[5-amino-1-(5-phospho-beta-D-ribosyl)imidazole-4-carboxamido]succinate = 5-amino-1-(5-phospho-beta-D-ribosyl)imidazole-4-carboxamide + fumarate [RHEA:23920]
